# Solute transport > carrier-mediated transport > DMT superfamily > solute transporter (TPPT)

Organism: Manihot esculenta
Source: MapMan bin assignment (MapMan store resource 540)

Genes assigned to this bin (8):
LOC110599751, LOC110603874, LOC110603920, LOC110610372, LOC110610629, LOC110626757, LOC110630290, manes.s086600

Identifier: 24.2.1.7
Parent bin: Solute transport > carrier-mediated transport > DMT superfamily
